Pathway: beta-Alanine metabolism - Flavivirga abyssicola
KEGG pathway fay00410
Organism: Flavivirga abyssicola (Prokaryotes > Bacteria > Bacteroidota > Flavivirga)
The steps and any description are KEGG's general ones. This genome's genes are matched to them by orthology.
Class: Metabolism > Metabolism of other amino acids

Reactions
beta-Alanine => Pantothenate. ATP + (R)-Pantoate + beta-Alanine <=> AMP + Diphosphate + Pantothenate (R02473, EC 6.3.2.1). Catalysed by pantoate--beta-alanine ligase: panC (Q4Q34_05995).
L-Aspartate => beta-Alanine. L-Aspartate <=> beta-Alanine + CO2 (R00489, EC 4.1.1.11). Catalysed by aspartate 1-decarboxylase: panD (Q4Q34_05990).
3-Aminopropanal => beta-Alanine. 3-Aminopropanal + NAD+ + H2O <=> beta-Alanine + NADH + H+ (R00904, EC 1.2.1.3). Catalysed by aldehyde dehydrogenase (NAD+): Q4Q34_15880.
4-Aminobutyraldehyde => 4-Aminobutanoate. 4-Aminobutyraldehyde + NAD+ + H2O <=> 4-Aminobutanoate + NADH + H+ (R02549, EC 1.2.1.3). Catalysed by aldehyde dehydrogenase (NAD+): Q4Q34_15880.
